Pentose and glucuronate interconversions - Otariodibacter oris
KEGG pathway ooi00040
Organism: Otariodibacter oris (Prokaryotes > Bacteria > other Gammaproteobacteria > Otariodibacter)
The steps and any description are KEGG's general ones. This genome's genes are matched to them by orthology.
Class: Metabolism > Carbohydrate metabolism

Reactions
D-Glucose 1-phosphate => UDP-glucose. UTP + D-Glucose 1-phosphate <=> Diphosphate + UDP-glucose (R00289, EC 2.7.7.9). Catalysed by UTP--glucose-1-phosphate uridylyltransferase: A6A10_05785.
3-Dehydro-L-gulonate <=> (4R,5S)-4,5,6-Trihydroxy-2,3-dioxohexanoate. 3-Dehydro-L-gulonate + NAD+ <=> (4R,5S)-4,5,6-Trihydroxy-2,3-dioxohexanoate + NADH + H+ (R02637, EC 1.1.1.130). Catalysed by 3-dehydro-L-gulonate 2-dehydrogenase: A6A10_00695, A6A10_00745.
3-Dehydro-L-gulonate <=> (4R,5S)-4,5,6-Trihydroxy-2,3-dioxohexanoate. 3-Dehydro-L-gulonate + NADP+ <=> (4R,5S)-4,5,6-Trihydroxy-2,3-dioxohexanoate + NADPH + H+ (R02639, EC 1.1.1.130). Catalysed by 3-dehydro-L-gulonate 2-dehydrogenase: A6A10_00695, A6A10_00745.
3-Dehydro-L-gulonate => 3-Dehydro-L-gulonate 6-phosphate. 3-Dehydro-L-gulonate + ATP <=> 3-Dehydro-L-gulonate 6-phosphate + ADP (R07127, EC 2.7.1.53). Catalysed by L-xylulokinase: A6A10_00740.
3-Dehydro-L-gulonate 6-phosphate => L-Xylulose 5-phosphate. 3-Dehydro-L-gulonate 6-phosphate + H+ <=> L-Xylulose 5-phosphate + CO2 (R07125, EC 4.1.1.85). Catalysed by 3-dehydro-L-gulonate-6-phosphate decarboxylase: ulaD (A6A10_00685).
L-Xylulose <=> L-Xylulose 5-phosphate. ATP + L-Xylulose <=> ADP + L-Xylulose 5-phosphate (R01901, EC 2.7.1.53). Catalysed by L-xylulokinase: A6A10_00740.
D-Ribulose 5-phosphate <=> D-Xylulose 5-phosphate (R01529, EC 5.1.3.1). Catalysed by ribulose-phosphate 3-epimerase: A6A10_01015.
L-Ribulose 5-phosphate <=> L-Xylulose 5-phosphate (R03244, EC 5.1.3.22). Catalysed by L-ribulose-5-phosphate 3-epimerase: A6A10_00680.
L-Ribulose 5-phosphate <=> D-Xylulose 5-phosphate (R05850, EC 5.1.3.4). Catalysed by L-ribulose-5-phosphate 4-epimerase: A6A10_00675.
